Pathway: Vitamin B6 metabolism - Oceanotoga sp. DSM 15011
KEGG pathway ocs00750
Organism: Oceanotoga sp. DSM 15011 (Prokaryotes > Bacteria > Thermotogota > Oceanotoga)
Derived from the reference map by orthology, which does not show that the pathway is active here.
Only part of this genome's gene assignments is listed here.
Class: Metabolism > Metabolism of cofactors and vitamins

## Reactions
* D-Ribose 5-phosphate + D-Glyceraldehyde 3-phosphate + L-Glutamine => Pyridoxal phosphate. D-Ribose 5-phosphate + D-Glyceraldehyde 3-phosphate + L-Glutamine <=> Pyridoxal phosphate + L-Glutamate + 3 H2O + Orthophosphate (R10089, EC 4.3.3.6). Catalysed by pyridoxal 5'-phosphate synthase pdxS subunit: pdxS (OF820_10240); pyridoxal 5'-phosphate synthase pdxT subunit: pdxT (OF820_10235).
* Pyridoxal => Pyridoxal phosphate. ATP + Pyridoxal <=> ADP + Pyridoxal phosphate (R00174, EC 2.7.1.35). Catalysed by pyridoxine kinase: OF820_10760.
* Pyridoxine => Pyridoxine phosphate. ATP + Pyridoxine <=> ADP + Pyridoxine phosphate (R01909, EC 2.7.1.35). Catalysed by pyridoxine kinase: OF820_10760.
* Pyridoxamine => Pyridoxamine phosphate. ATP + Pyridoxamine <=> ADP + Pyridoxamine phosphate (R02493, EC 2.7.1.35). Catalysed by pyridoxine kinase: OF820_10760.

## Modules complete in this genome
* Pyridoxal phosphate biosynthesis, R5P + glyceraldehyde-3P + glutamine => pyridoxal-P (M00916)
